Riboflavin biosynthesis in Maribacter cobaltidurans

Class: Cofactor biosynthesis. Proteins placed by automatic annotation (unreviewed entries).

Sub-pathway: 2-hydroxy-3-oxobutyl phosphate from D-ribulose 5-phosphate
Step 1 of 1: 3,4-dihydroxy-2-butanone-4-phosphate synthase (EC 4.1.99.12). Genes: ribB (CJ263_00040, A0A223V127)
  D-ribulose 5-phosphate = (2S)-2-hydroxy-3-oxobutyl phosphate + formate + H(+) [RHEA:18457]

Sub-pathway: 5-amino-6-(D-ribitylamino)uracil from GTP
Step 2 of 4: diaminohydroxyphosphoribosylaminopyrimidine deaminase (EC 3.5.4.26); 5-amino-6-(5-phosphoribosylamino)uracil reductase (EC 1.1.1.193). Genes: ribD (CJ263_18020, A0A223VBM4)
  2,5-diamino-6-hydroxy-4-(5-phosphoribosylamino)-pyrimidine + H2O + H(+) = 5-amino-6-(5-phospho-D-ribosylamino)uracil + NH4(+) [RHEA:21868]
  5-amino-6-(5-phospho-D-ribitylamino)uracil + NADP(+) = 5-amino-6-(5-phospho-D-ribosylamino)uracil + NADPH + H(+) [RHEA:17845]

Sub-pathway: riboflavin from 2-hydroxy-3-oxobutyl phosphate and 5-amino-6-(D-ribitylamino)uracil
Step 1 of 2: 6,7-dimethyl-8-ribityllumazine synthase (EC 2.5.1.78). Genes: ribH (CJ263_00890, A0A223V0C4)
  (2S)-2-hydroxy-3-oxobutyl phosphate + 5-amino-6-(D-ribitylamino)uracil = 6,7-dimethyl-8-(1-D-ribityl)lumazine + phosphate + 2 H2O + H(+) [RHEA:26152]
